PWY-8328 in Minicystis rosea
Subsystem of Minicystis-rosea (paromita98/RECONSTRUCTION-OF-GENOME-SCALE-METABOLIC-MODEL), a genome-scale metabolic model of Minicystis rosea. It holds 3 reactions and 2 genes.

1. Acetate:CoA ligase (AMP-forming), EC 6.2.1.1
   ATP + CoA + Acetate → H+ + AMP + PPi + Acetyl-CoA  (cytosol)
   Genes: NZ_CP016211_1_10889670_10887721 or NZ_CP016211_1_9541861_9543774
   KEGG R00235; MetaNetX MNXR95413

2. ATP:acetate adenylyltransferase, EC 6.2.1.1
   ATP + Acetate → PPi + Acetyl adenylate  (cytosol)
   Genes: NZ_CP016211_1_10889670_10887721 or NZ_CP016211_1_9541861_9543774
   KEGG R00316; MetaNetX MNXR105307

3. acetyl adenylate:CoA acetyltransferase, EC 6.2.1.1
   CoA + Acetyl adenylate → H+ + AMP + Acetyl-CoA  (cytosol)
   Genes: NZ_CP016211_1_10889670_10887721 or NZ_CP016211_1_9541861_9543774
   KEGG R00236; MetaNetX MNXR105304